# Glycosylphosphatidylinositol (GPI)-anchor biosynthesis - Neogale vison (American mink)
KEGG pathway nvs00563
Organism: Neogale vison (American mink) (Eukaryotes > Animals > Mammals > Carnivora)
Derived from the reference map by orthology, which does not show that the pathway is active here.
Class: Metabolism > Glycan biosynthesis and metabolism

GPI-anchor remodeling (module M00983, complete in this genome)
Step 1: C22970 => C22971. C22970 + H2O <=> C22971 + Hexadecanoic acid (R13398, EC 3.-.-.-). Catalysed by GPI inositol-deacylase: PGAP1 (122902147).
Step 2: C22971 => C22963. C22971 + H2O <=> C22963 + Ethanolamine phosphate (R13399, EC 3.1.-.-). Catalysed by ethanolamine phosphate phosphodiesterase: MPPE1 (122903124).
Step 3: C22963 => C22964. C22963 + H2O <=> C22964 + Unsaturated fatty acid (R13394, EC 3.1.1.-). Catalysed by post-GPI attachment to proteins factor 3: PGAP3 (122906301).
Step 4: C22964 => C22965. C22964 + Stearoyl-CoA <=> C22965 + CoA (R13396, EC 2.3.1.-). Catalysed by post-GPI attachment to proteins factor 2: PGAP2 (122912639).

GPI-anchor biosynthesis, core oligosaccharide (module M00065, partly present)
Step 1: 1-Phosphatidyl-D-myo-inositol => (GlcNAc)1 (Ino-P)1. UDP-N-acetyl-D-glucosamine + 1-Phosphatidyl-D-myo-inositol <=> UDP + G00143 (R05916, EC 2.4.1.198). Catalysed by phosphatidylinositol N-acetylglucosaminyltransferase subunit A: PIGA (122897696); phosphatidylinositol N-acetylglucosaminyltransferase subunit H: PIGH (122894271); phosphatidylinositol N-acetylglucosaminyltransferase subunit C: PIGC (122918495); phosphatidylinositol N-acetylglucosaminyltransferase subunit Q: PIGQ (122895432); phosphatidylinositol N-acetylglucosaminyltransferase subunit P: PIGP (122908297); dolichol phosphate-mannose biosynthesis regulatory protein: DPM2 (122917217); phosphatidylinositol N-acetylglucosaminyltransferase subunit Y: PIGY (122889418), 122910557.
Step 2: (GlcNAc)1 (Ino-P)1 => (GlcN)1 (Ino-P)1. G00143 + H2O <=> G00144 + Acetate (R05917, EC 3.5.1.89). Catalysed by N-acetylglucosaminylphosphatidylinositol deacetylase: PIGL (122906799).
Step 3: (GlcN)1 (Ino-P)1 => (GlcN)1 (Ino(acyl)-P)1. Reaction R05918. No gene is listed for this step.
Step 4: (GlcN)1 (Ino(acyl)-P)1 => (GlcN)1 (Ino(acyl)-P)1 (Man)1. Dolichyl phosphate D-mannose + G00145 <=> Dolichyl phosphate + G00146 (R05919, EC 2.4.1.-). Catalysed by GPI mannosyltransferase 1 subunit M: PIGM (122918340); GPI mannosyltransferase 1 subunit X: PIGX (122908834).
Step 5: (GlcN)1 (Ino(acyl)-P)1 (Man)1 <=> (GlcN)1 (Ino(acyl)-P)1 (Man)2. G00146 + Dolichyl phosphate D-mannose <=> G13128 + Dolichyl phosphate (R12350, EC 2.4.1.-). Catalysed by GPI mannosyltransferase 2: PIGV (122899616).
Step 6: (GlcN)1 (Ino(acyl)-P)1 (Man)2 <=> (GlcN)1 (Ino(acyl)-P)1 (Man)2 (EtN)1 (P)1. G13128 + Phosphatidylethanolamine <=> G00148 + 1,2-Diacyl-sn-glycerol (R12351, EC 2.7.-.-). Catalysed by GPI ethanolamine phosphate transferase 1: PIGN (122902841).
Step 7: (GlcN)1 (Ino(acyl)-P)1 (Man)2 (EtN)1 (P)1 => (GlcN)1 (Ino(acyl)-P)1 (Man)3 (EtN)1 (P)1. Dolichyl phosphate D-mannose + G00148 <=> Dolichyl phosphate + G00149 (R05922, EC 2.4.1.-). Catalysed by GPI mannosyltransferase 3: PIGB (122893122).
Step 8: (GlcN)1 (Ino(acyl)-P)1 (Man)3 (EtN)1 (P)1 => (GlcN)1 (Ino(acyl)-P)1 (Man)3 (EtN)2 (P)2. Phosphatidylethanolamine + G00149 <=> 1,2-Diacyl-sn-glycerol + G13044 (R08107, EC 2.7.-.-). Catalysed by GPI ethanolamine phosphate transferase 2/3 subunit F: 122889663, PIGF (122916363); GPI ethanolamine phosphate transferase 3 subunit O: PIGO (122917495).
Step 9: (GlcN)1 (Ino(acyl)-P)1 (Man)3 (EtN)2 (P)2 => (GlcN)1 (Ino(acyl)-P)1 (Man)3 (EtN)3 (P)3. Phosphatidylethanolamine + G13044 <=> 1,2-Diacyl-sn-glycerol + G13152 (R12702, EC 2.7.-.-). Catalysed by GPI ethanolamine phosphate transferase 2/3 subunit F: 122889663, PIGF; ethanolamine phosphate transferase 2 subunit G: PIGG (122919143).

Further reactions
  (GlcN)1 (Ino-P)1 => 6-(alpha-D-glucosaminyl)-1D-myo-inositol. G00144 + H2O <=> 6-(alpha-D-glucosaminyl)-1D-myo-inositol + Phosphatidate (R06623, EC 3.1.4.50). Catalysed by glycosylphosphatidylinositol phospholipase D: GPLD1 (122913238).
  Dolichyl phosphate D-mannose + (GlcN)1 (Ino(acyl)-P)1 (Man)3 (EtN)1 (P)1 => (GlcN)1 (Ino(acyl)-P)1 (Man)4 (EtN)1 (P)1. Dolichyl phosphate D-mannose + G00149 <=> Dolichyl phosphate + G00140 (R07129, EC 2.4.1.-). Catalysed by GPI mannosyltransferase 4: PIGZ (122908828).
  (GlcN)1 (Ino(acyl)-P)1 (Man)4 (EtN)1 (P)1 + Phosphatidylethanolamine => (GlcN)1 (Ino(acyl)-P)1 (Man)4 (EtN)2 (P)2. Phosphatidylethanolamine + G00140 <=> 1,2-Diacyl-sn-glycerol + G00141 (R05923, EC 2.7.-.-). Catalysed by GPI ethanolamine phosphate transferase 2/3 subunit F: 122889663, PIGF; GPI ethanolamine phosphate transferase 3 subunit O: PIGO.
  (GlcN)1 (Ino(acyl)-P)1 (Man)4 (EtN)2 (P)2 + Phosphatidylethanolamine => (GlcN)1 (Ino(acyl)-P)1 (Man)4 (EtN)3 (P)3. Phosphatidylethanolamine + G00141 <=> 1,2-Diacyl-sn-glycerol + G00151 (R05924, EC 2.7.-.-). Catalysed by GPI ethanolamine phosphate transferase 2/3 subunit F: 122889663, PIGF; ethanolamine phosphate transferase 2 subunit G: PIGG.
  C22972 => Hexadecanoic acid + C22966. C22972 + H2O <=> C22966 + Hexadecanoic acid (R12687, EC 3.-.-.-). Catalysed by GPI inositol-deacylase: PGAP1.
  C22966 => C22967. C22966 + H2O <=> C22967 + Unsaturated fatty acid (R13395, EC 3.1.1.-). Catalysed by post-GPI attachment to proteins factor 3: PGAP3.
  (GlcN)1 (Man)3 (EtN)2 (P)2 (protein)1 (Ino-P)1 => (GalNAc)1 (GlcN)1 (Man)3 (EtN)2 (P)2 (protein)1 (Ino-P)1. UDP-N-acetyl-D-galactosamine + G13046 <=> UDP + G13350 (R13390). Catalysed by post-GPI attachment to proteins factor 4: PGAP4 (122917397).
  (GalNAc)1 (GlcN)1 (Man)3 (EtN)2 (P)2 (protein)1 (Ino-P)1 => (Gal)1 (GalNAc)1 (GlcN)1 (Man)3 (EtN)2 (P)2 (protein)1 (Ino-P)1. UDP-D-galactose + G13350 <=> UDP + G13351 (R13391, EC 2.4.1.62). Catalysed by ganglioside galactosyltransferase: B3GALT4 (122910991).

Other genes on the map
  GPAA1 (122904231): GPI-anchor transamidase subunit GAA1 [K05289]
  PIGK (122900105): GPI-anchor transamidase subunit K [K05290]
  PIGS (122906413): GPI-anchor transamidase subunit S [K05291]
  PIGT (122916033): GPI-anchor transamidase subunit T [K05292]
  PIGU (122916142): GPI-anchor transamidase subunit U [K05293]

Modules complete in this genome
  GPI-anchor remodeling (M00983)
